YAF2: predicted functional interactions
Reactome functional interaction network. Organism: Homo sapiens.

YAF2 has a predicted functional interaction (classifier score) with ATF7IP (0.91), ATXN7L3 (0.90), CBX4 (0.91), CBX6 (0.91), CHD8 (0.91), EWSR1 (0.91), PCGF1 (0.89), PHF5A (0.91), RYBP (0.95), SCMH1 (0.91), TRIM33 (0.91), YBX1 (0.91), ZNF689 (0.91), ZNF91 (0.89).